# RNA processing > pre-mRNA splicing > U12-type-intron-specific minor spliceosome > splicing factor (RGH3)

Organism: Phyllostachys edulis
Source: MapMan bin assignment (PLAZA 5.0)

Genes assigned to this bin (1):
- PH02Gene06226

Identifier: 16.2.4.3
Parent bin: RNA processing > pre-mRNA splicing > U12-type-intron-specific minor spliceosome
